MapMan bin: External stimuli response > pathogen > defense mechanisms > systemic acquired resistance (SAR) > regulatory protein (NPR1)
Species: Aegilops tauschii
Database: MapMan bin assignment (PLAZA 5.0)
Identifier: 26.9.3.1.1
Parent bin: External stimuli response > pathogen > defense mechanisms > systemic acquired resistance (SAR)

Genes assigned to this bin (2):
- AET3Gv20232700
- AET3Gv20232400
